pterostilbene biosynthesis

Organism: Manihot esculenta
Source: CassavaCyc table of unknown date (computationally predicted pathway/genome database)

Identifier: PWY-6665
Pathway class: Stilbene Biosynthesis
Linked pathways: trans-resveratrol -> resveratrol biosynthesis
Expected taxonomic range: Viridiplantae
Expected taxonomic range: Viridiplantae
References: PMID 18799660, 21116625, 21056131, 20807001

Summary (from the reference record of this pathway):
The compound pterostilbene is a stilbene produced by a number of plants as a defense response compound. Its localization varies in different plant species, it is commonly found in leaves and fruits such as Vitis vinifera and blueberries, in the heartwood of sandalwood trees, and in barks of Guibourtia tessmanii [PMID 12150803]. pterostilbene has been subjected to a number of pharmacological studies because of their known medicinal properties in folk medicine. Its chemical structure is very similar to resveratrol, but because of its double methylated nature it carries higher bioavailability [PMID 21116625], and thus has a higher transport rate into cells. Based on animal studies, pterostilbene has been shown to be effective as an antineoplastic [PMID 21056131] antiinflammatory as well as anti-oxidant agent and all these properties are reviewed in this monograph [PMID 20807001]. In this pathway, the methyltransferase enzymes responsible for the formation of pterostilbene from the precursor resveratrol via resveratrol monomethyl ether has been cloned [PMID 18799660].

Reaction steps:
1. S-adenosyl-L-methionine + trans-resveratrol => 3-methoxy-4',5-dihydroxy-trans-stilbene + S-adenosyl-L-homocysteine + H+ (RXN-11895)
   enzyme: resveratrol O-methyltransferase, encoded by Manes.16G033200
2. S-adenosyl-L-methionine + 3-methoxy-4',5-dihydroxy-trans-stilbene => pterostilbene + S-adenosyl-L-homocysteine + H+ (RXN-11896)
   enzyme: 3-methoxy-4',5-dihydroxy-trans-stilbene methyltransferase, encoded by Manes.16G033200

Genes (1): Manes.16G033200
